A KEGG organism pathway
Organism: Paenibacillus marchantiae (Prokaryotes > Bacteria > Bacilli > Paenibacillus)
Derived from the reference map by orthology, which does not show that the pathway is active here.

[Reaction sequence 1]
Step 1: D-Galactose <=> alpha-D-Galactose (R10619, EC 5.1.3.3). Catalysed by aldose 1-epimerase: PTQ21_20040, PTQ21_21040, PTQ21_00095.
Step 2: alpha-D-Galactose => alpha-D-Galactose 1-phosphate. ATP + alpha-D-Galactose <=> ADP + alpha-D-Galactose 1-phosphate (R01092, EC 2.7.1.6). Catalysed by galactokinase: PTQ21_29870, PTQ21_10120.
Step 3: alpha-D-Galactose 1-phosphate + UDP-glucose <=> UDP-alpha-D-galactose + D-Glucose 1-phosphate. UDP-glucose + alpha-D-Galactose 1-phosphate <=> D-Glucose 1-phosphate + UDP-alpha-D-galactose (R00955, EC 2.7.7.12). Catalysed by UDPglucose--hexose-1-phosphate uridylyltransferase: PTQ21_29860.
Step 4: UDP-alpha-D-galactose <=> UDP-glucose. UDP-glucose <=> UDP-alpha-D-galactose (R00291, EC 5.1.3.2). Catalysed by UDP-glucose 4-epimerase: galE (PTQ21_29865).

[Further reactions]
  D-Tagatose 6-phosphate <=> D-Tagatose 1,6-bisphosphate. D-Tagatose 6-phosphate + ATP <=> D-Tagatose 1,6-bisphosphate + ADP (R03236, EC 2.7.1.11, 2.7.1.144). Catalysed by 6-phosphofructokinase 1: pfkA (PTQ21_15425); tagatose 6-phosphate kinase: PTQ21_20635.
  D-Tagatose 1,6-bisphosphate <=> Glycerone phosphate + D-Glyceraldehyde 3-phosphate (R01069, EC 4.1.2.40). Catalysed by tagatose 1,6-diphosphate aldolase GatY/KbaY: fba (PTQ21_20630).
  D-Tagatose 6-phosphate <=> D-Tagatose 1,6-bisphosphate. CTP + D-Tagatose 6-phosphate <=> CDP + D-Tagatose 1,6-bisphosphate (R03237, EC 2.7.1.11). Catalysed by 6-phosphofructokinase 1: pfkA.
  D-Tagatose 6-phosphate <=> D-Tagatose 1,6-bisphosphate. UTP + D-Tagatose 6-phosphate <=> UDP + D-Tagatose 1,6-bisphosphate (R03238, EC 2.7.1.11). Catalysed by 6-phosphofructokinase 1: pfkA.
  D-Tagatose 6-phosphate <=> D-Tagatose 1,6-bisphosphate. ITP + D-Tagatose 6-phosphate <=> IDP + D-Tagatose 1,6-bisphosphate (R03239, EC 2.7.1.11). Catalysed by 6-phosphofructokinase 1: pfkA.
  Lactose => alpha-D-Glucose + D-Galactose. Lactose + H2O <=> alpha-D-Glucose + D-Galactose (R01678, EC 3.2.1.23). Catalysed by beta-galactosidase: PTQ21_16210, PTQ21_09960; evolved beta-galactosidase subunit alpha: PTQ21_03370.
  alpha-D-Glucose <=> alpha-D-Glucose 6-phosphate. ATP + alpha-D-Glucose <=> ADP + alpha-D-Glucose 6-phosphate (R01786, EC 2.7.1.2). Catalysed by glucokinase: PTQ21_28245, PTQ21_06045.
  Galactan => D-Galactose. Galactan + H2O <=> D-Galactose + Galactan (R01105, EC 3.2.1.23). Catalysed by beta-galactosidase: PTQ21_16210, PTQ21_09960; beta-galactosidase: PTQ21_15935, PTQ21_16155, PTQ21_17590, PTQ21_02740.
  alpha-D-Galactosyl-(1->3)-1D-myo-inositol <=> D-Galactose + myo-Inositol. alpha-D-Galactosyl-(1->3)-1D-myo-inositol + H2O <=> myo-Inositol + D-Galactose (R01194, EC 3.2.1.22). Catalysed by alpha-galactosidase: melA (PTQ21_20660), PTQ21_06495; alpha-galactosidase: PTQ21_15675, PTQ21_15695, PTQ21_11940.
  Raffinose => Sucrose. Raffinose + H2O <=> D-Galactose + Sucrose (R01103, EC 3.2.1.22). Catalysed by alpha-galactosidase: melA, PTQ21_06495; alpha-galactosidase: PTQ21_15675, PTQ21_15695, PTQ21_11940.
  Sucrose => D-Glucose + D-Fructose. Sucrose + H2O <=> D-Fructose + D-Glucose (R00801, EC 3.2.1.10, 3.2.1.26). Catalysed by oligo-1,6-glucosidase: PTQ21_18035, PTQ21_00800; beta-fructofuranosidase: PTQ21_18835, PTQ21_01060.
  Raffinose => Melibiose. Raffinose + H2O <=> Melibiose + D-Fructose (R02410, EC 3.2.1.26). Catalysed by beta-fructofuranosidase: PTQ21_18835, PTQ21_01060.
  Melibiose => D-Galactose + D-Glucose. Melibiose + H2O <=> D-Galactose + D-Glucose (R01101, EC 3.2.1.22). Catalysed by alpha-galactosidase: melA, PTQ21_06495; alpha-galactosidase: PTQ21_15675, PTQ21_15695, PTQ21_11940.
  Stachyose => D-Galactose + Raffinose. Stachyose + H2O <=> Raffinose + D-Galactose (R03634, EC 3.2.1.22). Catalysed by alpha-galactosidase: melA, PTQ21_06495; alpha-galactosidase: PTQ21_15675, PTQ21_15695, PTQ21_11940.
  Stachyose => D-Gal alpha 1->6D-Gal alpha 1->6D-Glucose. Stachyose + H2O <=> D-Gal alpha 1->6D-Gal alpha 1->6D-Glucose + D-Fructose (R03635, EC 3.2.1.26). Catalysed by beta-fructofuranosidase: PTQ21_18835, PTQ21_01060.
  D-Gal alpha 1->6D-Gal alpha 1->6D-Glucose => Melibiose + D-Galactose. D-Gal alpha 1->6D-Gal alpha 1->6D-Glucose + H2O <=> D-Galactose + Melibiose (R05549, EC 3.2.1.22). Catalysed by alpha-galactosidase: melA, PTQ21_06495; alpha-galactosidase: PTQ21_15675, PTQ21_15695, PTQ21_11940.
  D-Glucose 1-phosphate <=> UDP-glucose. UTP + D-Glucose 1-phosphate <=> Diphosphate + UDP-glucose (R00289, EC 2.7.7.9). Catalysed by UTP--glucose-1-phosphate uridylyltransferase: galU (PTQ21_18955), galU (PTQ21_01945), galU (PTQ21_11550).
  D-Glucose 1-phosphate <=> alpha-D-Glucose 6-phosphate (R00959, EC 5.4.2.2). Catalysed by phosphoglucomutase: PTQ21_02360.
  3-beta-D-Galactosyl-sn-glycerol <=> Glycerol + D-Galactose. 3-beta-D-Galactosyl-sn-glycerol + H2O <=> D-Galactose + Glycerol (R01104, EC 3.2.1.22). Catalysed by alpha-galactosidase: melA, PTQ21_06495; alpha-galactosidase: PTQ21_15675, PTQ21_15695, PTQ21_11940.
  Epimelibiose <=> D-Mannose + D-Galactose. Epimelibiose + H2O <=> D-Mannose + D-Galactose (R01329, EC 3.2.1.22). Catalysed by alpha-galactosidase: melA, PTQ21_06495; alpha-galactosidase: PTQ21_15675, PTQ21_15695, PTQ21_11940.
  Melibiitol <=> D-Sorbitol + D-Galactose. Melibiitol + H2O <=> D-Sorbitol + D-Galactose (R02926, EC 3.2.1.22). Catalysed by alpha-galactosidase: melA, PTQ21_06495; alpha-galactosidase: PTQ21_15675, PTQ21_15695, PTQ21_11940.

This pathway is Galactose metabolism - Paenibacillus marchantiae.
KEGG pathway pmah00052
Class: Metabolism > Carbohydrate metabolism

[Modules complete in this genome]
  Galactose degradation, Leloir pathway, galactose => alpha-D-glucose-1P (M00632)
  UDP-Gal biosynthesis, Gal => UDP-Gal (M00554)
